Organism: Chromohalobacter beijerinckii. Proteins placed by automatic annotation (unreviewed entries).

Sub-pathway: spermidine from putrescine
Step 1 of 1: spermidine synthase (EC 2.5.1.16). Genes: speE (BTW10_08940, A0A1Q8TD02)
  S-adenosyl 3-(methylsulfanyl)propylamine + putrescine = S-methyl-5'-thioadenosine + spermidine + H(+) [RHEA:12721]

Pathway: spermidine biosynthesis (amine and polyamine biosynthesis) in Chromohalobacter beijerinckii.
